O-Antigen repeat unit biosynthesis - Cohnella candida
KEGG pathway coh00542
Organism: Cohnella candida (Prokaryotes > Bacteria > Bacilli > Cohnella)
Derived from the reference map by orthology, which does not show that the pathway is active here.
Class: Metabolism > Glycan biosynthesis and metabolism

[Genes]
  EAV92_17385: undecaprenyl/decaprenyl-phosphate alpha-N-acetylglucosaminyl 1-phosphate transferase [K02851; EC 2.7.8.33, 2.7.8.35]
